AMP biosynthesis via de novo pathway in Diaminobutyricimonas aerilata

Class: Purine metabolism. Proteins placed by automatic annotation (unreviewed entries).

Sub-pathway: AMP from IMP
Step 1 of 2: adenylosuccinate synthase (EC 6.3.4.4). Genes: purA (CLV46_3120, A0A2M9CNP9)
  IMP + L-aspartate + GTP = N(6)-(1,2-dicarboxyethyl)-AMP + GDP + phosphate + 2 H(+) [RHEA:15753]
